A KEGG organism pathway
Organism: Saccharothrix hoggarensis (Prokaryotes > Bacteria > Actinomycetota > Saccharothrix)
Genes are placed on KEGG's reference pathway by orthology. The organism may not use every step.
Only part of this genome's gene assignments is listed here.

Reactions
* Pyruvate => (S)-2-Acetolactate. (S)-2-Acetolactate + CO2 <=> 2 Pyruvate (R00226, EC 2.2.1.6). Catalysed by acetolactate synthase I/III small subunit: ilvN (ACRAKH_28420).
* 2-Oxobutanoate => (S)-2-Aceto-2-hydroxybutanoate. Pyruvate + 2-Oxobutanoate <=> (S)-2-Aceto-2-hydroxybutanoate + CO2 (R08648, EC 2.2.1.6). Catalysed by acetolactate synthase I/III small subunit: ilvN.
* (R)-2-Methylmalate => 2-Methylmaleate. (R)-2-Methylmalate <=> 2-Methylmaleate + H2O (R03896, EC 4.2.1.35). Catalysed by 3-isopropylmalate/(R)-2-methylmalate dehydratase small subunit: leuD (ACRAKH_28310).
* 2-Methylmaleate => D-erythro-3-Methylmalate. 2-Methylmaleate + H2O <=> D-erythro-3-Methylmalate (R03898, EC 4.2.1.35). Catalysed by 3-isopropylmalate/(R)-2-methylmalate dehydratase small subunit: leuD.
* alpha-Isopropylmalate <=> 2-Isopropylmaleate. alpha-Isopropylmalate <=> 2-Isopropylmaleate + H2O (R03968, EC 4.2.1.33). Catalysed by 3-isopropylmalate/(R)-2-methylmalate dehydratase small subunit: leuD.
* (2R,3S)-3-Isopropylmalate <=> 2-Isopropylmaleate. (2R,3S)-3-Isopropylmalate <=> 2-Isopropylmaleate + H2O (R04001, EC 4.2.1.33). Catalysed by 3-isopropylmalate/(R)-2-methylmalate dehydratase small subunit: leuD.

The pathway described above: Valine, leucine and isoleucine biosynthesis - Saccharothrix hoggarensis
KEGG pathway shog00290
Class: Metabolism > Amino acid metabolism
